L-methionine biosynthesis via salvage pathway in Oryzomicrobium terrae

Class: Amino-acid biosynthesis. Proteins placed by automatic annotation (unreviewed entries).

Sub-pathway: L-methionine from S-methyl-5-thio-alpha-D-ribose 1-phosphate
Step 1 of 6: S-methyl-5-thioribose-1-phosphate isomerase (EC 5.3.1.23). Genes: mtnA (OTERR_23040, A0A5C1EA48)
  5-(methylsulfanyl)-alpha-D-ribose 1-phosphate = 5-(methylsulfanyl)-D-ribulose 1-phosphate [RHEA:19989]
  5-deoxy-alpha-D-ribose 1-phosphate = 5-deoxy-D-ribulose 1-phosphate [RHEA:61296]
